Lipopolysaccharide biosynthesis in Halomonas korlensis

Class: Bacterial outer membrane biogenesis. Proteins placed by automatic annotation (unreviewed entries).

Member: 3-deoxy-8-phosphooctulonate synthase (EC 2.5.1.55). Genes: kdsA (SAMN04487955_104161, A0A1I7HCR9)
  D-arabinose 5-phosphate + phosphoenolpyruvate + H2O = 3-deoxy-alpha-D-manno-2-octulosonate-8-phosphate + phosphate [RHEA:14053]
Member: Kdo2-lipid IVA acyltransferase (EC 2.3.1.241). Genes: lpxL (SAMN04487955_102269, A0A1I7G5J8)
  an alpha-Kdo-(2->4)-alpha-Kdo-(2->6)-lipid IVA + a fatty acyl-[ACP] = an alpha-Kdo-(2->4)-alpha-Kdo-(2->6)-(acyl)-lipid IVA + holo-[ACP] [RHEA:69396]
